Sme2.5_02556.1_g00009.1 targets (part 5 of 7)
Solanum melongena, PlantRegMap

Method: promoter scan with the factor's binding motif, no further support

Genes with the motif in their promoter, continued:
Sme2.5_00073.1_g00001.1, Sme2.5_06543.1_g00001.1, Sme2.5_00396.1_g00005.1, Sme2.5_00892.1_g00004.1, Sme2.5_03212.1_g00002.1, Sme2.5_01004.1_g00015.1, Sme2.5_09386.1_g00003.1, Sme2.5_06968.1_g00001.1, Sme2.5_02246.1_g00005.1, Sme2.5_06874.1_g00001.1, Sme2.5_00197.1_g00012.1, Sme2.5_03546.1_g00008.1, Sme2.5_05250.1_g00003.1, Sme2.5_08795.1_g00003.1, Sme2.5_00446.1_g00016.1, Sme2.5_02972.1_g00009.1, Sme2.5_00976.1_g00013.1, Sme2.5_00142.1_g00003.1, Sme2.5_02087.1_g00004.1, Sme2.5_11995.1_g00006.1, Sme2.5_00601.1_g00017.1, Sme2.5_16020.1_g00001.1, Sme2.5_17811.1_g00001.1, Sme2.5_01263.1_g00010.1, Sme2.5_08044.1_g00002.1,
Sme2.5_04145.1_g00003.1, Sme2.5_00166.1_g00006.1, Sme2.5_04619.1_g00001.1, Sme2.5_00472.1_g00006.1, Sme2.5_02795.1_g00001.1, Sme2.5_16429.1_g00003.1, Sme2.5_00003.1_g00043.1, Sme2.5_13254.1_g00001.1, Sme2.5_04696.1_g00002.1, Sme2.5_00427.1_g00013.1, Sme2.5_07055.1_g00012.1, Sme2.5_16228.1_g00001.1, Sme2.5_02933.1_g00001.1, Sme2.5_13766.1_g00002.1, Sme2.5_14083.1_g00002.1, Sme2.5_04195.1_g00005.1, Sme2.5_08001.1_g00002.1, Sme2.5_09031.1_g00002.1, Sme2.5_18847.1_g00002.1, Sme2.5_00544.1_g00006.1, Sme2.5_12455.1_g00002.1, Sme2.5_10816.1_g00001.1, Sme2.5_03147.1_g00003.1, Sme2.5_00600.1_g00014.1, Sme2.5_09780.1_g00002.1,
Sme2.5_00254.1_g00019.1, Sme2.5_24152.1_g00001.1, Sme2.5_02819.1_g00008.1, Sme2.5_00033.1_g00014.1, Sme2.5_00003.1_g00052.1, Sme2.5_00049.1_g00025.1, Sme2.5_01734.1_g00011.1, Sme2.5_04113.1_g00008.1, Sme2.5_02935.1_g00002.1, Sme2.5_18293.1_g00001.1, Sme2.5_01983.1_g00007.1, Sme2.5_02764.1_g00003.1, Sme2.5_06447.1_g00004.1, Sme2.5_02254.1_g00007.1, Sme2.5_02633.1_g00005.1, Sme2.5_20506.1_g00002.1, Sme2.5_00644.1_g00004.1, Sme2.5_02188.1_g00006.1, Sme2.5_01417.1_g00003.1, Sme2.5_07763.1_g00002.1, Sme2.5_00661.1_g00007.1, Sme2.5_04873.1_g00001.1, Sme2.5_07102.1_g00001.1, Sme2.5_00299.1_g00008.1, Sme2.5_00338.1_g00002.1,
Sme2.5_02678.1_g00009.1, Sme2.5_00173.1_g00009.1, Sme2.5_00097.1_g00023.1, Sme2.5_01121.1_g00004.1, Sme2.5_04196.1_g00002.1, Sme2.5_07698.1_g00004.1, Sme2.5_01062.1_g00004.1, Sme2.5_11376.1_g00001.1, Sme2.5_24720.1_g00001.1, Sme2.5_04644.1_g00003.1, Sme2.5_04217.1_g00003.1, Sme2.5_12061.1_g00001.1, Sme2.5_00749.1_g00005.1, Sme2.5_00071.1_g00011.1, Sme2.5_00006.1_g00028.1, Sme2.5_03780.1_g00004.1, Sme2.5_00041.1_g00023.1, Sme2.5_05052.1_g00005.1, Sme2.5_00058.1_g00013.1, Sme2.5_01769.1_g00004.1, Sme2.5_06439.1_g00001.1, Sme2.5_02117.1_g00003.1, Sme2.5_19761.1_g00001.1, Sme2.5_02578.1_g00001.1, Sme2.5_00715.1_g00001.1,
Sme2.5_05748.1_g00004.1, Sme2.5_01158.1_g00023.1, Sme2.5_06644.1_g00003.1, Sme2.5_01508.1_g00007.1, Sme2.5_07431.1_g00003.1, Sme2.5_14076.1_g00001.1, Sme2.5_00015.1_g00024.1, Sme2.5_00572.1_g00006.1, Sme2.5_00183.1_g00012.1, Sme2.5_01759.1_g00003.1, Sme2.5_03738.1_g00002.1, Sme2.5_05389.1_g00004.1, Sme2.5_04858.1_g00002.1, Sme2.5_00523.1_g00014.1, Sme2.5_01936.1_g00002.1, Sme2.5_02062.1_g00010.1, Sme2.5_08686.1_g00005.1, Sme2.5_06999.1_g00003.1, Sme2.5_01200.1_g00001.1, Sme2.5_01588.1_g00004.1, Sme2.5_04358.1_g00004.1, Sme2.5_04650.1_g00003.1, Sme2.5_07055.1_g00008.1, Sme2.5_01691.1_g00004.1, Sme2.5_01565.1_g00001.1,
Sme2.5_04278.1_g00007.1, Sme2.5_27027.1_g00001.1, Sme2.5_00367.1_g00007.1, Sme2.5_06753.1_g00003.1, Sme2.5_16780.1_g00001.1, Sme2.5_00691.1_g00007.1, Sme2.5_01053.1_g00004.1, Sme2.5_05508.1_g00001.1, Sme2.5_08427.1_g00001.1, Sme2.5_04307.1_g00007.1, Sme2.5_05206.1_g00006.1, Sme2.5_05957.1_g00003.1, Sme2.5_00940.1_g00012.1, Sme2.5_04208.1_g00002.1, Sme2.5_14278.1_g00001.1, Sme2.5_10871.1_g00001.1, Sme2.5_01321.1_g00010.1, Sme2.5_12488.1_g00001.1, Sme2.5_00495.1_g00004.1, Sme2.5_01060.1_g00009.1, Sme2.5_06317.1_g00001.1, Sme2.5_00901.1_g00007.1, Sme2.5_00166.1_g00030.1, Sme2.5_01029.1_g00005.1, Sme2.5_08815.1_g00004.1,
Sme2.5_07044.1_g00002.1, Sme2.5_00537.1_g00006.1, Sme2.5_02627.1_g00006.1, Sme2.5_02596.1_g00003.1, Sme2.5_06370.1_g00003.1, Sme2.5_00762.1_g00011.1, Sme2.5_00344.1_g00009.1, Sme2.5_02136.1_g00006.1, Sme2.5_06182.1_g00002.1, Sme2.5_01192.1_g00001.1, Sme2.5_00734.1_g00009.1, Sme2.5_15340.1_g00001.1, Sme2.5_04900.1_g00003.1, Sme2.5_00795.1_g00013.1, Sme2.5_04308.1_g00005.1, Sme2.5_07559.1_g00001.1, Sme2.5_00567.1_g00006.1, Sme2.5_11383.1_g00001.1, Sme2.5_07664.1_g00002.1, Sme2.5_04384.1_g00002.1, Sme2.5_07409.1_g00002.1, Sme2.5_08522.1_g00004.1, Sme2.5_21715.1_g00001.1, Sme2.5_01285.1_g00002.1, Sme2.5_06650.1_g00001.1,
Sme2.5_01757.1_g00002.1, Sme2.5_02690.1_g00005.1, Sme2.5_16797.1_g00001.1, Sme2.5_04542.1_g00006.1, Sme2.5_00115.1_g00009.1, Sme2.5_06827.1_g00001.1, Sme2.5_03921.1_g00004.1, Sme2.5_00339.1_g00005.1, Sme2.5_09295.1_g00002.1, Sme2.5_18829.1_g00001.1, Sme2.5_29112.1_g00001.1, Sme2.5_00531.1_g00016.1, Sme2.5_00063.1_g00004.1, Sme2.5_00133.1_g00013.1, Sme2.5_00736.1_g00011.1, Sme2.5_03901.1_g00001.1, Sme2.5_18680.1_g00001.1, Sme2.5_04244.1_g00005.1, Sme2.5_01375.1_g00006.1, Sme2.5_00378.1_g00008.1, Sme2.5_06694.1_g00003.1, Sme2.5_03484.1_g00006.1, Sme2.5_01440.1_g00001.1, Sme2.5_00038.1_g00024.1, Sme2.5_01764.1_g00004.1,
Sme2.5_03682.1_g00010.1, Sme2.5_10790.1_g00001.1, Sme2.5_07915.1_g00002.1, Sme2.5_06806.1_g00002.1, Sme2.5_00708.1_g00001.1, Sme2.5_16456.1_g00001.1, Sme2.5_11201.1_g00001.1, Sme2.5_22985.1_g00001.1, Sme2.5_03966.1_g00005.1, Sme2.5_00148.1_g00005.1, Sme2.5_04581.1_g00011.1, Sme2.5_17646.1_g00001.1, Sme2.5_03983.1_g00001.1, Sme2.5_02450.1_g00004.1, Sme2.5_17424.1_g00001.1, Sme2.5_02825.1_g00008.1, Sme2.5_05778.1_g00001.1, Sme2.5_00930.1_g00004.1, Sme2.5_16977.1_g00002.1, Sme2.5_18752.1_g00001.1, Sme2.5_04475.1_g00002.1, Sme2.5_01785.1_g00016.1, Sme2.5_02397.1_g00006.1, Sme2.5_01815.1_g00004.1, Sme2.5_00025.1_g00009.1,
Sme2.5_04705.1_g00007.1, Sme2.5_00238.1_g00012.1, Sme2.5_00406.1_g00018.1, Sme2.5_16133.1_g00001.1, Sme2.5_09846.1_g00003.1, Sme2.5_03596.1_g00004.1, Sme2.5_00648.1_g00004.1, Sme2.5_01424.1_g00010.1, Sme2.5_01506.1_g00004.1, Sme2.5_01620.1_g00003.1, Sme2.5_02006.1_g00005.1, Sme2.5_01398.1_g00012.1, Sme2.5_04364.1_g00005.1, Sme2.5_08586.1_g00002.1, Sme2.5_05790.1_g00002.1, Sme2.5_10486.1_g00002.1, Sme2.5_03328.1_g00009.1, Sme2.5_03715.1_g00001.1, Sme2.5_00420.1_g00015.1, Sme2.5_01256.1_g00007.1, Sme2.5_03237.1_g00003.1, Sme2.5_06013.1_g00002.1, Sme2.5_04908.1_g00005.1, Sme2.5_13891.1_g00001.1, Sme2.5_00081.1_g00013.1,
Sme2.5_02004.1_g00001.1, Sme2.5_06484.1_g00008.1, Sme2.5_09640.1_g00003.1, Sme2.5_28860.1_g00001.1, Sme2.5_09491.1_g00002.1, Sme2.5_01426.1_g00002.1, Sme2.5_08471.1_g00002.1, Sme2.5_02827.1_g00002.1, Sme2.5_04866.1_g00003.1, Sme2.5_01730.1_g00018.1, Sme2.5_05974.1_g00003.1, Sme2.5_00196.1_g00002.1, Sme2.5_01559.1_g00006.1, Sme2.5_00721.1_g00005.1, Sme2.5_00498.1_g00009.1, Sme2.5_00917.1_g00011.1, Sme2.5_01514.1_g00006.1, Sme2.5_00972.1_g00004.1, Sme2.5_02462.1_g00006.1, Sme2.5_03854.1_g00006.1, Sme2.5_00236.1_g00023.1, Sme2.5_08037.1_g00004.1, Sme2.5_07422.1_g00001.1, Sme2.5_07436.1_g00002.1, Sme2.5_01789.1_g00001.1,
Sme2.5_05247.1_g00011.1, Sme2.5_01897.1_g00009.1, Sme2.5_04324.1_g00001.1, Sme2.5_02709.1_g00001.1, Sme2.5_08490.1_g00001.1, Sme2.5_05200.1_g00003.1, Sme2.5_00021.1_g00006.1, Sme2.5_03593.1_g00006.1, Sme2.5_03222.1_g00005.1, Sme2.5_00342.1_g00012.1, Sme2.5_03929.1_g00001.1, Sme2.5_17322.1_g00001.1, Sme2.5_09593.1_g00002.1, Sme2.5_01993.1_g00007.1, Sme2.5_00230.1_g00017.1, Sme2.5_01541.1_g00003.1, Sme2.5_07481.1_g00001.1, Sme2.5_02928.1_g00003.1, Sme2.5_01596.1_g00008.1, Sme2.5_00573.1_g00001.1, Sme2.5_13740.1_g00002.1, Sme2.5_05790.1_g00004.1, Sme2.5_02178.1_g00007.1, Sme2.5_16245.1_g00001.1, Sme2.5_00079.1_g00018.1,
Sme2.5_24771.1_g00001.1, Sme2.5_07779.1_g00001.1, Sme2.5_00912.1_g00007.1, Sme2.5_22466.1_g00002.1, Sme2.5_10435.1_g00001.1, Sme2.5_03441.1_g00004.1, Sme2.5_04479.1_g00004.1, Sme2.5_03075.1_g00008.1, Sme2.5_02289.1_g00006.1, Sme2.5_02380.1_g00003.1, Sme2.5_03411.1_g00006.1, Sme2.5_09477.1_g00002.1, Sme2.5_01904.1_g00003.1, Sme2.5_00743.1_g00002.1, Sme2.5_01612.1_g00009.1, Sme2.5_02292.1_g00004.1, Sme2.5_01707.1_g00010.1, Sme2.5_00049.1_g00010.1, Sme2.5_05811.1_g00003.1, Sme2.5_04069.1_g00005.1, Sme2.5_11777.1_g00002.1, Sme2.5_07257.1_g00006.1, Sme2.5_00033.1_g00017.1, Sme2.5_04791.1_g00007.1, Sme2.5_02804.1_g00002.1,
Sme2.5_01338.1_g00006.1, Sme2.5_04187.1_g00003.1, Sme2.5_00482.1_g00012.1, Sme2.5_11654.1_g00001.1, Sme2.5_04303.1_g00002.1, Sme2.5_01267.1_g00005.1, Sme2.5_00048.1_g00009.1, Sme2.5_06675.1_g00001.1, Sme2.5_04199.1_g00005.1, Sme2.5_02640.1_g00005.1, Sme2.5_04802.1_g00002.1, Sme2.5_04732.1_g00003.1, Sme2.5_00626.1_g00005.1, Sme2.5_08941.1_g00002.1, Sme2.5_11575.1_g00001.1, Sme2.5_18960.1_g00001.1, Sme2.5_00179.1_g00012.1, Sme2.5_10418.1_g00003.1, Sme2.5_08847.1_g00001.1, Sme2.5_01447.1_g00009.1, Sme2.5_01289.1_g00004.1, Sme2.5_09022.1_g00003.1, Sme2.5_00414.1_g00001.1, Sme2.5_01096.1_g00003.1, Sme2.5_00787.1_g00012.1,
Sme2.5_10232.1_g00001.1, Sme2.5_06484.1_g00010.1, Sme2.5_01298.1_g00012.1, Sme2.5_00577.1_g00014.1, Sme2.5_01106.1_g00005.1, Sme2.5_11481.1_g00001.1, Sme2.5_02381.1_g00001.1, Sme2.5_00886.1_g00010.1, Sme2.5_09547.1_g00002.1, Sme2.5_01462.1_g00012.1, Sme2.5_05785.1_g00006.1, Sme2.5_01560.1_g00003.1, Sme2.5_03575.1_g00002.1, Sme2.5_15913.1_g00001.1, Sme2.5_10400.1_g00003.1, Sme2.5_02449.1_g00003.1, Sme2.5_03658.1_g00006.1, Sme2.5_05990.1_g00003.1, Sme2.5_12610.1_g00001.1, Sme2.5_00265.1_g00010.1, Sme2.5_06667.1_g00002.1, Sme2.5_15575.1_g00002.1, Sme2.5_00345.1_g00021.1, Sme2.5_01937.1_g00006.1, Sme2.5_00216.1_g00026.1,
Sme2.5_28658.1_g00001.1, Sme2.5_03680.1_g00005.1, Sme2.5_00072.1_g00020.1, Sme2.5_00327.1_g00009.1, Sme2.5_00257.1_g00016.1, Sme2.5_08128.1_g00003.1, Sme2.5_00899.1_g00003.1, Sme2.5_11569.1_g00001.1, Sme2.5_02201.1_g00010.1, Sme2.5_14702.1_g00002.1, Sme2.5_16652.1_g00002.1, Sme2.5_02465.1_g00002.1, Sme2.5_17991.1_g00001.1, Sme2.5_01488.1_g00002.1, Sme2.5_00433.1_g00018.1, Sme2.5_01681.1_g00016.1, Sme2.5_15991.1_g00001.1, Sme2.5_02942.1_g00003.1, Sme2.5_02955.1_g00002.1, Sme2.5_02280.1_g00003.1, Sme2.5_04972.1_g00005.1, Sme2.5_00161.1_g00027.1, Sme2.5_05398.1_g00004.1, Sme2.5_03164.1_g00005.1, Sme2.5_03373.1_g00007.1,
Sme2.5_10835.1_g00003.1, Sme2.5_02775.1_g00004.1, Sme2.5_00056.1_g00013.1, Sme2.5_02290.1_g00001.1, Sme2.5_02110.1_g00007.1, Sme2.5_00432.1_g00002.1, Sme2.5_12068.1_g00005.1, Sme2.5_00440.1_g00011.1, Sme2.5_02028.1_g00013.1, Sme2.5_03420.1_g00002.1, Sme2.5_00161.1_g00005.1, Sme2.5_06217.1_g00001.1, Sme2.5_02012.1_g00011.1, Sme2.5_00567.1_g00005.1, Sme2.5_10109.1_g00001.1, Sme2.5_05093.1_g00005.1, Sme2.5_00704.1_g00003.1, Sme2.5_00993.1_g00004.1, Sme2.5_00300.1_g00005.1, Sme2.5_02460.1_g00001.1, Sme2.5_00565.1_g00003.1, Sme2.5_15116.1_g00002.1, Sme2.5_05091.1_g00006.1, Sme2.5_00391.1_g00003.1, Sme2.5_00999.1_g00002.1,
Sme2.5_14818.1_g00001.1, Sme2.5_04660.1_g00002.1, Sme2.5_01685.1_g00001.1, Sme2.5_00909.1_g00003.1, Sme2.5_03272.1_g00006.1, Sme2.5_01937.1_g00009.1, Sme2.5_08883.1_g00002.1, Sme2.5_01592.1_g00010.1, Sme2.5_01118.1_g00007.1, Sme2.5_02801.1_g00005.1, Sme2.5_03104.1_g00004.1, Sme2.5_07822.1_g00005.1, Sme2.5_02276.1_g00004.1, Sme2.5_21088.1_g00001.1, Sme2.5_00555.1_g00002.1, Sme2.5_00669.1_g00016.1, Sme2.5_11362.1_g00002.1, Sme2.5_00122.1_g00013.1, Sme2.5_06964.1_g00003.1, Sme2.5_00204.1_g00021.1, Sme2.5_02838.1_g00002.1, Sme2.5_01729.1_g00006.1, Sme2.5_06831.1_g00002.1, Sme2.5_04081.1_g00003.1, Sme2.5_00013.1_g00001.1,
Sme2.5_04149.1_g00003.1, Sme2.5_00033.1_g00019.1, Sme2.5_07162.1_g00002.1, Sme2.5_10090.1_g00002.1, Sme2.5_09329.1_g00001.1, Sme2.5_05055.1_g00004.1, Sme2.5_00701.1_g00010.1, Sme2.5_03646.1_g00001.1, Sme2.5_04088.1_g00004.1, Sme2.5_00254.1_g00016.1, Sme2.5_02923.1_g00006.1, Sme2.5_08561.1_g00002.1, Sme2.5_05405.1_g00003.1, Sme2.5_01665.1_g00007.1, Sme2.5_11287.1_g00001.1, Sme2.5_00041.1_g00019.1, Sme2.5_00173.1_g00017.1, Sme2.5_03774.1_g00001.1, Sme2.5_03997.1_g00002.1, Sme2.5_01440.1_g00007.1, Sme2.5_01548.1_g00007.1, Sme2.5_01286.1_g00008.1, Sme2.5_20362.1_g00001.1, Sme2.5_00424.1_g00004.1, Sme2.5_13041.1_g00001.1,
Sme2.5_09669.1_g00005.1, Sme2.5_00004.1_g00021.1, Sme2.5_11465.1_g00001.1, Sme2.5_03148.1_g00007.1, Sme2.5_01861.1_g00006.1, Sme2.5_00005.1_g00030.1, Sme2.5_20914.1_g00001.1, Sme2.5_00807.1_g00010.1, Sme2.5_07212.1_g00002.1, Sme2.5_02826.1_g00004.1, Sme2.5_03378.1_g00005.1, Sme2.5_00151.1_g00019.1, Sme2.5_00021.1_g00024.1, Sme2.5_02106.1_g00006.1, Sme2.5_04966.1_g00004.1, Sme2.5_00865.1_g00004.1, Sme2.5_04029.1_g00004.1, Sme2.5_00345.1_g00015.1, Sme2.5_10388.1_g00003.1, Sme2.5_02027.1_g00009.1, Sme2.5_15954.1_g00002.1, Sme2.5_02103.1_g00003.1, Sme2.5_05133.1_g00002.1, Sme2.5_00654.1_g00001.1, Sme2.5_12237.1_g00002.1,
Sme2.5_01888.1_g00005.1, Sme2.5_10831.1_g00002.1, Sme2.5_04900.1_g00002.1, Sme2.5_00310.1_g00006.1, Sme2.5_00156.1_g00010.1, Sme2.5_01741.1_g00013.1, Sme2.5_14164.1_g00001.1, Sme2.5_00211.1_g00016.1, Sme2.5_11359.1_g00001.1, Sme2.5_01292.1_g00006.1, Sme2.5_09534.1_g00002.1, Sme2.5_00744.1_g00006.1, Sme2.5_01609.1_g00001.1, Sme2.5_00339.1_g00009.1, Sme2.5_12189.1_g00001.1, Sme2.5_02261.1_g00009.1, Sme2.5_00540.1_g00008.1, Sme2.5_01897.1_g00002.1, Sme2.5_09955.1_g00002.1, Sme2.5_08595.1_g00001.1, Sme2.5_02164.1_g00007.1, Sme2.5_00191.1_g00016.1, Sme2.5_07093.1_g00002.1, Sme2.5_03141.1_g00009.1, Sme2.5_00194.1_g00004.1,
Sme2.5_09126.1_g00003.1, Sme2.5_01115.1_g00023.1, Sme2.5_05738.1_g00004.1, Sme2.5_02788.1_g00002.1, Sme2.5_13591.1_g00002.1, Sme2.5_00835.1_g00003.1, Sme2.5_03233.1_g00005.1, Sme2.5_07028.1_g00002.1, Sme2.5_00048.1_g00027.1, Sme2.5_16133.1_g00002.1, Sme2.5_11130.1_g00002.1, Sme2.5_20604.1_g00001.1, Sme2.5_02118.1_g00006.1, Sme2.5_01985.1_g00004.1, Sme2.5_00799.1_g00013.1, Sme2.5_00963.1_g00001.1, Sme2.5_19354.1_g00002.1, Sme2.5_03551.1_g00006.1, Sme2.5_04878.1_g00003.1, Sme2.5_14016.1_g00001.1, Sme2.5_02309.1_g00005.1, Sme2.5_05355.1_g00002.1, Sme2.5_02906.1_g00001.1, Sme2.5_01498.1_g00003.1, Sme2.5_05423.1_g00002.1,
Sme2.5_00033.1_g00021.1, Sme2.5_05569.1_g00002.1, Sme2.5_03113.1_g00002.1, Sme2.5_05505.1_g00003.1, Sme2.5_02492.1_g00004.1, Sme2.5_00381.1_g00003.1, Sme2.5_02146.1_g00001.1, Sme2.5_00772.1_g00006.1, Sme2.5_02747.1_g00004.1, Sme2.5_02354.1_g00004.1, Sme2.5_02787.1_g00007.1, Sme2.5_02852.1_g00007.1, Sme2.5_01283.1_g00003.1, Sme2.5_00539.1_g00003.1, Sme2.5_00867.1_g00010.1, Sme2.5_00538.1_g00007.1, Sme2.5_09284.1_g00003.1, Sme2.5_09103.1_g00008.1, Sme2.5_02109.1_g00004.1, Sme2.5_11445.1_g00002.1, Sme2.5_01245.1_g00003.1, Sme2.5_15979.1_g00001.1, Sme2.5_00243.1_g00015.1, Sme2.5_02093.1_g00007.1, Sme2.5_00950.1_g00002.1,
Sme2.5_04660.1_g00005.1, Sme2.5_05030.1_g00003.1, Sme2.5_02096.1_g00010.1, Sme2.5_01183.1_g00009.1, Sme2.5_27638.1_g00002.1, Sme2.5_05172.1_g00006.1, Sme2.5_20304.1_g00003.1, Sme2.5_01716.1_g00005.1, Sme2.5_03409.1_g00007.1, Sme2.5_03619.1_g00003.1, Sme2.5_04142.1_g00004.1, Sme2.5_00771.1_g00003.1, Sme2.5_00081.1_g00024.1, Sme2.5_02310.1_g00007.1, Sme2.5_00061.1_g00006.1, Sme2.5_01905.1_g00012.1, Sme2.5_17399.1_g00001.1, Sme2.5_00647.1_g00003.1, Sme2.5_02676.1_g00003.1, Sme2.5_12765.1_g00001.1, Sme2.5_05508.1_g00003.1, Sme2.5_00963.1_g00006.1, Sme2.5_09497.1_g00002.1, Sme2.5_06385.1_g00001.1, Sme2.5_09375.1_g00003.1,
Sme2.5_00058.1_g00011.1, Sme2.5_01133.1_g00012.1, Sme2.5_03715.1_g00008.1, Sme2.5_01238.1_g00009.1, Sme2.5_03513.1_g00003.1, Sme2.5_12671.1_g00003.1, Sme2.5_00081.1_g00010.1, Sme2.5_02547.1_g00006.1, Sme2.5_11175.1_g00004.1, Sme2.5_02027.1_g00003.1, Sme2.5_21423.1_g00001.1, Sme2.5_12010.1_g00001.1, Sme2.5_00784.1_g00006.1, Sme2.5_02730.1_g00011.1, Sme2.5_00091.1_g00018.1, Sme2.5_08056.1_g00001.1, Sme2.5_18487.1_g00001.1, Sme2.5_03415.1_g00003.1, Sme2.5_14379.1_g00001.1, Sme2.5_04067.1_g00002.1, Sme2.5_00446.1_g00026.1, Sme2.5_00515.1_g00002.1, Sme2.5_00223.1_g00012.1, Sme2.5_10722.1_g00001.1, Sme2.5_07574.1_g00003.1,
Sme2.5_07682.1_g00001.1, Sme2.5_11054.1_g00002.1, Sme2.5_22459.1_g00001.1, Sme2.5_03581.1_g00006.1, Sme2.5_02017.1_g00005.1, Sme2.5_01497.1_g00008.1, Sme2.5_11738.1_g00001.1, Sme2.5_00351.1_g00006.1, Sme2.5_00376.1_g00009.1, Sme2.5_00372.1_g00001.1, Sme2.5_06171.1_g00001.1, Sme2.5_05968.1_g00005.1, Sme2.5_00187.1_g00021.1, Sme2.5_00789.1_g00019.1, Sme2.5_00081.1_g00017.1, Sme2.5_11878.1_g00002.1, Sme2.5_02586.1_g00005.1, Sme2.5_02975.1_g00004.1, Sme2.5_17489.1_g00002.1, Sme2.5_00879.1_g00002.1, Sme2.5_00947.1_g00005.1, Sme2.5_01140.1_g00007.1, Sme2.5_02177.1_g00004.1, Sme2.5_03537.1_g00010.1, Sme2.5_01375.1_g00009.1,
Sme2.5_01393.1_g00008.1, Sme2.5_04040.1_g00001.1, Sme2.5_11587.1_g00001.1, Sme2.5_02128.1_g00003.1, Sme2.5_02659.1_g00003.1, Sme2.5_00896.1_g00011.1, Sme2.5_08163.1_g00002.1, Sme2.5_04963.1_g00002.1, Sme2.5_09074.1_g00002.1, Sme2.5_13708.1_g00001.1, Sme2.5_01637.1_g00001.1, Sme2.5_07985.1_g00004.1, Sme2.5_03996.1_g00007.1, Sme2.5_26629.1_g00001.1, Sme2.5_20601.1_g00001.1, Sme2.5_01441.1_g00011.1, Sme2.5_04194.1_g00002.1, Sme2.5_00374.1_g00010.1, Sme2.5_30038.1_g00002.1, Sme2.5_10393.1_g00003.1, Sme2.5_00497.1_g00004.1, Sme2.5_00559.1_g00005.1, Sme2.5_07691.1_g00001.1, Sme2.5_03678.1_g00009.1, Sme2.5_00648.1_g00009.1,
Sme2.5_04959.1_g00004.1, Sme2.5_05161.1_g00007.1, Sme2.5_05308.1_g00003.1, Sme2.5_00818.1_g00006.1, Sme2.5_01754.1_g00002.1, Sme2.5_02154.1_g00006.1, Sme2.5_05102.1_g00002.1, Sme2.5_24672.1_g00001.1, Sme2.5_04413.1_g00011.1, Sme2.5_00275.1_g00007.1, Sme2.5_12086.1_g00001.1, Sme2.5_00072.1_g00015.1, Sme2.5_12820.1_g00003.1, Sme2.5_11998.1_g00001.1, Sme2.5_00646.1_g00017.1, Sme2.5_00003.1_g00050.1, Sme2.5_10876.1_g00001.1, Sme2.5_02714.1_g00007.1, Sme2.5_05850.1_g00001.1, Sme2.5_00016.1_g00003.1, Sme2.5_07125.1_g00004.1, Sme2.5_04239.1_g00005.1, Sme2.5_05926.1_g00001.1, Sme2.5_05311.1_g00002.1, Sme2.5_12902.1_g00001.1,
Sme2.5_03458.1_g00005.1, Sme2.5_00238.1_g00015.1, Sme2.5_03745.1_g00003.1, Sme2.5_02323.1_g00003.1, Sme2.5_07357.1_g00001.1, Sme2.5_01645.1_g00003.1, Sme2.5_15997.1_g00001.1, Sme2.5_08481.1_g00003.1, Sme2.5_05577.1_g00003.1, Sme2.5_01603.1_g00010.1, Sme2.5_01699.1_g00012.1, Sme2.5_01449.1_g00007.1, Sme2.5_17652.1_g00002.1, Sme2.5_06797.1_g00002.1, Sme2.5_00018.1_g00021.1, Sme2.5_04599.1_g00001.1, Sme2.5_08343.1_g00005.1, Sme2.5_00286.1_g00004.1, Sme2.5_04442.1_g00004.1, Sme2.5_00120.1_g00009.1, Sme2.5_01051.1_g00008.1, Sme2.5_00079.1_g00021.1, Sme2.5_04506.1_g00003.1, Sme2.5_01644.1_g00001.1, Sme2.5_08696.1_g00001.1,
Sme2.5_08231.1_g00003.1, Sme2.5_03170.1_g00010.1, Sme2.5_01181.1_g00005.1, Sme2.5_01592.1_g00005.1, Sme2.5_02738.1_g00003.1, Sme2.5_10320.1_g00001.1, Sme2.5_00393.1_g00011.1, Sme2.5_04514.1_g00002.1, Sme2.5_00559.1_g00004.1, Sme2.5_02498.1_g00004.1, Sme2.5_05879.1_g00002.1, Sme2.5_00461.1_g00003.1, Sme2.5_11300.1_g00001.1, Sme2.5_01089.1_g00018.1, Sme2.5_05678.1_g00003.1, Sme2.5_01976.1_g00010.1, Sme2.5_05798.1_g00001.1, Sme2.5_00694.1_g00008.1, Sme2.5_00432.1_g00010.1, Sme2.5_08772.1_g00003.1, Sme2.5_16466.1_g00001.1, Sme2.5_04539.1_g00002.1, Sme2.5_00556.1_g00018.1, Sme2.5_06030.1_g00003.1, Sme2.5_01288.1_g00007.1,
Sme2.5_01285.1_g00019.1, Sme2.5_07104.1_g00003.1, Sme2.5_05143.1_g00001.1, Sme2.5_02099.1_g00005.1, Sme2.5_13313.1_g00001.1, Sme2.5_02291.1_g00005.1, Sme2.5_02857.1_g00012.1, Sme2.5_06812.1_g00004.1, Sme2.5_14109.1_g00001.1, Sme2.5_00736.1_g00002.1, Sme2.5_00201.1_g00014.1, Sme2.5_00157.1_g00005.1, Sme2.5_04372.1_g00004.1, Sme2.5_05174.1_g00001.1, Sme2.5_03453.1_g00001.1, Sme2.5_00418.1_g00008.1, Sme2.5_00761.1_g00013.1, Sme2.5_01504.1_g00004.1, Sme2.5_02966.1_g00006.1, Sme2.5_10642.1_g00002.1, Sme2.5_04231.1_g00004.1, Sme2.5_00042.1_g00002.1, Sme2.5_01175.1_g00016.1, Sme2.5_05948.1_g00001.1, Sme2.5_01672.1_g00004.1,
Sme2.5_15700.1_g00001.1, Sme2.5_00942.1_g00003.1, Sme2.5_03231.1_g00005.1, Sme2.5_01570.1_g00006.1, Sme2.5_03365.1_g00006.1, Sme2.5_02497.1_g00001.1, Sme2.5_14543.1_g00002.1, Sme2.5_02274.1_g00002.1, Sme2.5_03269.1_g00005.1, Sme2.5_05192.1_g00003.1, Sme2.5_14230.1_g00001.1, Sme2.5_03405.1_g00006.1, Sme2.5_00145.1_g00007.1, Sme2.5_07173.1_g00001.1, Sme2.5_02596.1_g00001.1, Sme2.5_00417.1_g00007.1, Sme2.5_00170.1_g00020.1, Sme2.5_02561.1_g00004.1, Sme2.5_02406.1_g00010.1, Sme2.5_04287.1_g00007.1, Sme2.5_00681.1_g00008.1, Sme2.5_04275.1_g00005.1, Sme2.5_00112.1_g00024.1, Sme2.5_01167.1_g00003.1, Sme2.5_05876.1_g00001.1,
Sme2.5_00475.1_g00013.1, Sme2.5_11646.1_g00001.1, Sme2.5_00001.1_g00022.1, Sme2.5_00216.1_g00015.1, Sme2.5_00299.1_g00016.1, Sme2.5_08520.1_g00003.1, Sme2.5_11182.1_g00002.1, Sme2.5_04917.1_g00007.1, Sme2.5_14841.1_g00001.1, Sme2.5_15227.1_g00001.1, Sme2.5_00554.1_g00017.1, Sme2.5_04459.1_g00005.1, Sme2.5_12635.1_g00002.1, Sme2.5_05447.1_g00007.1, Sme2.5_03114.1_g00003.1, Sme2.5_04650.1_g00005.1, Sme2.5_01022.1_g00004.1, Sme2.5_13629.1_g00003.1, Sme2.5_00682.1_g00006.1, Sme2.5_02587.1_g00016.1, Sme2.5_04090.1_g00006.1, Sme2.5_06084.1_g00001.1, Sme2.5_01096.1_g00002.1, Sme2.5_10920.1_g00002.1, Sme2.5_17655.1_g00001.1,
Sme2.5_08042.1_g00001.1, Sme2.5_07077.1_g00003.1, Sme2.5_00394.1_g00005.1, Sme2.5_06036.1_g00002.1, Sme2.5_00180.1_g00003.1, Sme2.5_15047.1_g00003.1, Sme2.5_03197.1_g00004.1, Sme2.5_02000.1_g00011.1, Sme2.5_03985.1_g00002.1, Sme2.5_05012.1_g00009.1, Sme2.5_00099.1_g00002.1, Sme2.5_02132.1_g00004.1, Sme2.5_03363.1_g00003.1, Sme2.5_00086.1_g00015.1, Sme2.5_00779.1_g00017.1, Sme2.5_01437.1_g00009.1, Sme2.5_03788.1_g00003.1, Sme2.5_00136.1_g00018.1, Sme2.5_02771.1_g00009.1, Sme2.5_00945.1_g00007.1, Sme2.5_07695.1_g00006.1, Sme2.5_01945.1_g00004.1, Sme2.5_09886.1_g00003.1, Sme2.5_01005.1_g00014.1, Sme2.5_00556.1_g00005.1,
Sme2.5_00059.1_g00023.1, Sme2.5_13978.1_g00001.1, Sme2.5_00097.1_g00020.1, Sme2.5_25713.1_g00001.1, Sme2.5_05529.1_g00004.1, Sme2.5_04572.1_g00006.1, Sme2.5_00008.1_g00020.1, Sme2.5_30626.1_g00001.1, Sme2.5_00343.1_g00006.1, Sme2.5_13602.1_g00001.1, Sme2.5_06711.1_g00005.1, Sme2.5_00083.1_g00014.1, Sme2.5_04411.1_g00004.1, Sme2.5_05136.1_g00001.1, Sme2.5_08201.1_g00002.1, Sme2.5_02633.1_g00007.1, Sme2.5_00661.1_g00001.1, Sme2.5_01894.1_g00003.1, Sme2.5_01011.1_g00002.1, Sme2.5_01289.1_g00002.1, Sme2.5_06445.1_g00001.1, Sme2.5_00081.1_g00005.1, Sme2.5_00534.1_g00011.1, Sme2.5_07018.1_g00006.1, Sme2.5_00008.1_g00012.1,
Sme2.5_10605.1_g00001.1, Sme2.5_00521.1_g00008.1, Sme2.5_04329.1_g00003.1, Sme2.5_06519.1_g00002.1, Sme2.5_00903.1_g00002.1, Sme2.5_10019.1_g00002.1, Sme2.5_06179.1_g00001.1, Sme2.5_25254.1_g00001.1, Sme2.5_13626.1_g00001.1, Sme2.5_04422.1_g00002.1, Sme2.5_03682.1_g00002.1, Sme2.5_01759.1_g00006.1, Sme2.5_00097.1_g00017.1, Sme2.5_06368.1_g00001.1, Sme2.5_06471.1_g00001.1, Sme2.5_05163.1_g00003.1, Sme2.5_00367.1_g00003.1, Sme2.5_00755.1_g00004.1, Sme2.5_00106.1_g00018.1, Sme2.5_05107.1_g00001.1, Sme2.5_15558.1_g00001.1, Sme2.5_07695.1_g00002.1, Sme2.5_07883.1_g00001.1, Sme2.5_09440.1_g00001.1, Sme2.5_00216.1_g00012.1,
Sme2.5_05312.1_g00004.1, Sme2.5_14857.1_g00001.1, Sme2.5_10996.1_g00002.1, Sme2.5_13802.1_g00003.1, Sme2.5_03110.1_g00007.1, Sme2.5_14436.1_g00002.1, Sme2.5_04677.1_g00008.1, Sme2.5_00115.1_g00007.1, Sme2.5_00113.1_g00023.1, Sme2.5_05437.1_g00005.1, Sme2.5_01559.1_g00007.1, Sme2.5_00978.1_g00003.1, Sme2.5_11634.1_g00001.1, Sme2.5_19392.1_g00001.1, Sme2.5_00007.1_g00011.1, Sme2.5_14137.1_g00004.1, Sme2.5_00386.1_g00007.1, Sme2.5_00452.1_g00003.1, Sme2.5_00281.1_g00005.1, Sme2.5_02618.1_g00004.1, Sme2.5_00043.1_g00028.1, Sme2.5_00446.1_g00018.1, Sme2.5_04427.1_g00005.1, Sme2.5_00678.1_g00009.1, Sme2.5_00286.1_g00016.1,
Sme2.5_02159.1_g00010.1, Sme2.5_00019.1_g00014.1, Sme2.5_03744.1_g00001.1, Sme2.5_00901.1_g00005.1, Sme2.5_04102.1_g00014.1, Sme2.5_09146.1_g00005.1, Sme2.5_05172.1_g00007.1, Sme2.5_06979.1_g00002.1, Sme2.5_00766.1_g00013.1, Sme2.5_01158.1_g00026.1, Sme2.5_01660.1_g00015.1, Sme2.5_01603.1_g00003.1, Sme2.5_00148.1_g00004.1, Sme2.5_00186.1_g00015.1, Sme2.5_02081.1_g00003.1, Sme2.5_02784.1_g00006.1, Sme2.5_02465.1_g00003.1, Sme2.5_03970.1_g00008.1, Sme2.5_04090.1_g00002.1, Sme2.5_00363.1_g00007.1, Sme2.5_01158.1_g00025.1, Sme2.5_10996.1_g00001.1, Sme2.5_04287.1_g00005.1, Sme2.5_01552.1_g00006.1, Sme2.5_03817.1_g00006.1,
Sme2.5_01058.1_g00010.1, Sme2.5_11552.1_g00002.1, Sme2.5_04368.1_g00003.1, Sme2.5_03179.1_g00001.1, Sme2.5_11652.1_g00002.1, Sme2.5_11046.1_g00003.1, Sme2.5_01251.1_g00007.1, Sme2.5_06320.1_g00002.1, Sme2.5_01980.1_g00004.1, Sme2.5_01483.1_g00005.1, Sme2.5_06663.1_g00009.1, Sme2.5_01372.1_g00013.1, Sme2.5_02079.1_g00001.1, Sme2.5_02777.1_g00008.1, Sme2.5_05432.1_g00002.1, Sme2.5_00247.1_g00014.1, Sme2.5_04384.1_g00004.1, Sme2.5_00595.1_g00008.1, Sme2.5_03250.1_g00001.1, Sme2.5_01199.1_g00010.1, Sme2.5_00008.1_g00030.1, Sme2.5_02275.1_g00008.1, Sme2.5_11083.1_g00003.1, Sme2.5_04279.1_g00003.1, Sme2.5_00076.1_g00008.1,
Sme2.5_04028.1_g00009.1, Sme2.5_00446.1_g00022.1, Sme2.5_07339.1_g00002.1, Sme2.5_01219.1_g00015.1, Sme2.5_06363.1_g00008.1, Sme2.5_02338.1_g00006.1, Sme2.5_00332.1_g00017.1, Sme2.5_01102.1_g00005.1, Sme2.5_16192.1_g00001.1, Sme2.5_22708.1_g00002.1, Sme2.5_02330.1_g00007.1, Sme2.5_04277.1_g00003.1, Sme2.5_01312.1_g00006.1, Sme2.5_01022.1_g00013.1, Sme2.5_04324.1_g00002.1, Sme2.5_00593.1_g00013.1, Sme2.5_10058.1_g00006.1, Sme2.5_16734.1_g00002.1, Sme2.5_01124.1_g00006.1, Sme2.5_00215.1_g00006.1, Sme2.5_00327.1_g00001.1, Sme2.5_09886.1_g00002.1, Sme2.5_03735.1_g00004.1, Sme2.5_14786.1_g00002.1, Sme2.5_01578.1_g00004.1,
Sme2.5_02398.1_g00005.1, Sme2.5_01662.1_g00002.1, Sme2.5_00025.1_g00027.1, Sme2.5_02377.1_g00002.1, Sme2.5_07288.1_g00002.1, Sme2.5_04178.1_g00002.1, Sme2.5_13970.1_g00002.1, Sme2.5_06599.1_g00001.1, Sme2.5_00123.1_g00014.1, Sme2.5_00420.1_g00001.1, Sme2.5_00336.1_g00007.1, Sme2.5_00112.1_g00035.1, Sme2.5_07876.1_g00002.1, Sme2.5_00037.1_g00016.1, Sme2.5_13300.1_g00002.1, Sme2.5_00963.1_g00010.1, Sme2.5_07757.1_g00002.1, Sme2.5_01371.1_g00006.1, Sme2.5_06986.1_g00002.1, Sme2.5_02473.1_g00004.1, Sme2.5_03671.1_g00002.1, Sme2.5_01706.1_g00006.1, Sme2.5_04162.1_g00003.1, Sme2.5_14702.1_g00001.1, Sme2.5_17893.1_g00001.1,
Sme2.5_10699.1_g00002.1, Sme2.5_08978.1_g00002.1, Sme2.5_02022.1_g00003.1, Sme2.5_00148.1_g00017.1, Sme2.5_07954.1_g00003.1, Sme2.5_00925.1_g00013.1, Sme2.5_04358.1_g00002.1, Sme2.5_03274.1_g00005.1, Sme2.5_05929.1_g00001.1, Sme2.5_05043.1_g00006.1, Sme2.5_02278.1_g00007.1, Sme2.5_00815.1_g00004.1, Sme2.5_01378.1_g00007.1, Sme2.5_20674.1_g00001.1, Sme2.5_00667.1_g00014.1, Sme2.5_00105.1_g00014.1, Sme2.5_02311.1_g00005.1, Sme2.5_00912.1_g00008.1, Sme2.5_02458.1_g00009.1, Sme2.5_00748.1_g00007.1, Sme2.5_01920.1_g00001.1, Sme2.5_01239.1_g00007.1, Sme2.5_05982.1_g00002.1, Sme2.5_02861.1_g00004.1, Sme2.5_13126.1_g00005.1,
Sme2.5_00431.1_g00013.1, Sme2.5_05852.1_g00005.1, Sme2.5_13549.1_g00002.1, Sme2.5_01389.1_g00001.1, Sme2.5_00722.1_g00006.1, Sme2.5_06073.1_g00001.1, Sme2.5_07853.1_g00003.1, Sme2.5_24963.1_g00001.1, Sme2.5_00693.1_g00015.1, Sme2.5_00709.1_g00006.1, Sme2.5_10469.1_g00001.1, Sme2.5_00803.1_g00008.1, Sme2.5_11911.1_g00001.1, Sme2.5_24618.1_g00001.1, Sme2.5_03718.1_g00001.1, Sme2.5_06693.1_g00001.1, Sme2.5_03654.1_g00003.1, Sme2.5_08767.1_g00001.1, Sme2.5_00045.1_g00021.1, Sme2.5_00124.1_g00016.1, Sme2.5_00756.1_g00009.1, Sme2.5_00872.1_g00003.1, Sme2.5_04675.1_g00002.1, Sme2.5_00378.1_g00015.1, Sme2.5_00563.1_g00006.1,
Sme2.5_00723.1_g00015.1, Sme2.5_00179.1_g00009.1, Sme2.5_04356.1_g00003.1, Sme2.5_02471.1_g00002.1, Sme2.5_21666.1_g00001.1, Sme2.5_05087.1_g00003.1, Sme2.5_00572.1_g00014.1, Sme2.5_00153.1_g00007.1, Sme2.5_03635.1_g00005.1, Sme2.5_03014.1_g00012.1, Sme2.5_02070.1_g00006.1, Sme2.5_02318.1_g00006.1, Sme2.5_00205.1_g00010.1, Sme2.5_06493.1_g00002.1, Sme2.5_06124.1_g00003.1, Sme2.5_00003.1_g00023.1, Sme2.5_02235.1_g00006.1, Sme2.5_02401.1_g00002.1, Sme2.5_09675.1_g00001.1, Sme2.5_14456.1_g00002.1, Sme2.5_07409.1_g00004.1, Sme2.5_07995.1_g00002.1, Sme2.5_02537.1_g00009.1, Sme2.5_13629.1_g00002.1, Sme2.5_06126.1_g00003.1
